Organism: Ideonella dechloratans CCUG 30977, genome GCF_021049305.1 (Betaproteobacteria); 8 of 12 orthologous groups of one pathway present.

- RlmE, 23S rRNA U2552 (ribose-2'-O)-methylase RlmE/FtsJ (COG0293; EC 2.1.1.166): LRM40_RS12305 (WP_151123542.1, 224 aa)
  uridine(2552) in 23S rRNA + S-adenosyl-L-methionine = 2'-O-methyluridine(2552) in 23S rRNA + S-adenosyl-L-homocysteine + H(+)
- RlmH, 23S rRNA pseudoU1915 N3-methylase RlmH (COG1576; EC 2.1.1.177): LRM40_RS06525 (WP_151124190.1, 155 aa)
  pseudouridine(1915) in 23S rRNA + S-adenosyl-L-methionine = N(3)-methylpseudouridine(1915) in 23S rRNA + S-adenosyl-L-homocysteine + H(+)
- RlmJ, 23S rRNA A2030 N6-methylase RlmJ (COG2961; EC 2.1.1.266): LRM40_RS01115 (WP_151125728.1, 294 aa)
  adenosine(2030) in 23S rRNA + S-adenosyl-L-methionine = N(6)-methyladenosine(2030) in 23S rRNA + S-adenosyl-L-homocysteine + H(+)
- RlmK, 23S rRNA G2069 N7-methylase RlmK or C1962 C5-methylase RlmI (COG1092; EC 2.1.1.264): LRM40_RS00125 (WP_151125438.1, 306 aa), LRM40_RS14845 (WP_151124010.1, 397 aa)
  guanosine(2069) in 23S rRNA + S-adenosyl-L-methionine = N(2)-methylguanosine(2069) in 23S rRNA + S-adenosyl-L-homocysteine + H(+)
- RlmL, 23S rRNA G2445 N2-methylase RlmL (COG0116; EC 2.1.1.173): LRM40_RS17695 (WP_151124825.1, 446 aa)
  guanosine(2445) in 23S rRNA + S-adenosyl-L-methionine = N(2)-methylguanosine(2445) in 23S rRNA + S-adenosyl-L-homocysteine + H(+)
- RlmN, 23S rRNA A2503 and tRNA A37 adenine C2-methylase RlmN (COG0820; EC 2.1.1.192): LRM40_RS11120 (WP_151124763.1, 378 aa), LRM40_RS19470 (WP_151123209.1, 348 aa)
  (1) adenosine(2503) in 23S rRNA + 2 reduced [2Fe-2S]-[ferredoxin] + 2 S-adenosyl-L-methionine = 2-methyladenosine(2503) in 23S rRNA + 5'-deoxyadenosine + L-methionine + 2 oxidized [2Fe-2S]-[ferredoxin] + S-adenosyl-L-homocysteine. (2) adenosine(37) in tRNA + 2 reduced [2Fe-2S]-[ferredoxin] + 2 S-adenosyl-L-methionine = 2-methyladenosine(37) in tRNA + 5'-deoxyadenosine + L-methionine + 2 oxidized [2Fe-2S]-[ferredoxin] + S-adenosyl-L-homocysteine
- RlhA, 23S rRNA C2501 and tRNA U34 5'-hydroxylation protein RlhA/YrrN/YrrO (COG0826): LRM40_RS07845 (WP_151122239.1, 456 aa), LRM40_RS09315 (WP_151122884.1, 670 aa), LRM40_RS18650 (WP_151125916.1, 325 aa), LRM40_RS18655 (WP_151125917.1, 345 aa)
- RluA, 23S rRNA- or tRNA-specific pseudouridine synthase RluA (COG0564; EC 5.4.99.28;EC 5.4.99.29): LRM40_RS00345 (WP_151122439.1, 309 aa), LRM40_RS05515 (WP_151123470.1, 319 aa), LRM40_RS06220 (WP_151123717.1, 257 aa), LRM40_RS07580 (WP_151122288.1, 210 aa), LRM40_RS11140 (WP_151125943.1, 331 aa)
  uridine(32) in tRNA = pseudouridine(32) in tRNA; uridine(746) in 23S rRNA = pseudouridine(746) in 23S rRNA
Not found in this genome: RlmF (COG3129), RlmM (COG2933), MrnC (COG1939), YhaM (COG3481)

Pathway or system: 23S rRNA modification.
